L-leucine biosynthesis in Plesiocystis pacifica SIR-1

Class: Amino-acid biosynthesis. Proteins placed by automatic annotation (unreviewed entries).

Sub-pathway: L-leucine from 3-methyl-2-oxobutanoate
Step 1 of 4: 2-isopropylmalate synthase (EC 2.3.3.13). Genes: leuA (PPSIR1_29720, A6GIC5)
  3-methyl-2-oxobutanoate + acetyl-CoA + H2O = (2S)-2-isopropylmalate + CoA + H(+) [RHEA:21524]
Step 2 of 4: 3-isopropylmalate dehydratase (EC 4.2.1.33). Genes: leuC (PPSIR1_29725, A6GIC6), leuD (PPSIR1_29730, A6GIC7)
  (2R,3S)-3-isopropylmalate = (2S)-2-isopropylmalate [RHEA:32287]
Step 3 of 4: 3-isopropylmalate dehydrogenase (EC 1.1.1.85). Genes: leuB (PPSIR1_29735, A6GIC8)
  (2R,3S)-3-isopropylmalate + NAD(+) = 4-methyl-2-oxopentanoate + CO2 + NADH [RHEA:32271]
Step 4 of 4: branched-chain-amino-acid transaminase (EC 2.6.1.42). Genes: ilvE (PPSIR1_37409, A6GJT6)
  L-valine + 2-oxoglutarate = 3-methyl-2-oxobutanoate + L-glutamate [RHEA:24813]
  L-isoleucine + 2-oxoglutarate = (S)-3-methyl-2-oxopentanoate + L-glutamate [RHEA:24801]
  L-leucine + 2-oxoglutarate = 4-methyl-2-oxopentanoate + L-glutamate [RHEA:18321]
